GMP biosynthesis via salvage pathway in Bradyrhizobium commune

Class: Purine metabolism. Proteins placed by automatic annotation (unreviewed entries).

Sub-pathway: GMP from guanine
Step 1 of 1: hypoxanthine phosphoribosyltransferase (EC 2.4.2.8); xanthine phosphoribosyltransferase (EC 2.4.2.22). Genes: gpt (IC761_13580, A0A7S9H2U9)
  IMP + diphosphate = hypoxanthine + 5-phospho-alpha-D-ribose 1-diphosphate [RHEA:17973]
  GMP + diphosphate = guanine + 5-phospho-alpha-D-ribose 1-diphosphate [RHEA:25424]
  XMP + diphosphate = xanthine + 5-phospho-alpha-D-ribose 1-diphosphate [RHEA:10800]
